Riboflavin biosynthesis in Paraburkholderia rhizosphaerae

Class: Cofactor biosynthesis. Proteins placed by automatic annotation (unreviewed entries).

Sub-pathway: 2-hydroxy-3-oxobutyl phosphate from D-ribulose 5-phosphate
Step 1 of 1: 3,4-dihydroxy-2-butanone-4-phosphate synthase (EC 4.1.99.12). Genes: ribB (BX592_14716, A0A4R8L4W8), ribB (BX592_103151, A0A4R8M221)
  D-ribulose 5-phosphate = (2S)-2-hydroxy-3-oxobutyl phosphate + formate + H(+) [RHEA:18457]

Sub-pathway: 5-amino-6-(D-ribitylamino)uracil from GTP
Step 1 of 4: GTP cyclohydrolase II (EC 3.5.4.25). Genes: ribA (BX592_10854, A0A4R8LT07)
  GTP + 4 H2O = 2,5-diamino-6-hydroxy-4-(5-phosphoribosylamino)-pyrimidine + formate + 2 phosphate + 3 H(+) [RHEA:23704]
Step 2 of 4: diaminohydroxyphosphoribosylaminopyrimidine deaminase (EC 3.5.4.26); 5-amino-6-(5-phosphoribosylamino)uracil reductase (EC 1.1.1.193). Genes: BX592_11886 (A0A4R8LL67)
  2,5-diamino-6-hydroxy-4-(5-phosphoribosylamino)-pyrimidine + H2O + H(+) = 5-amino-6-(5-phospho-D-ribosylamino)uracil + NH4(+) [RHEA:21868]
  5-amino-6-(5-phospho-D-ribitylamino)uracil + NADP(+) = 5-amino-6-(5-phospho-D-ribosylamino)uracil + NADPH + H(+) [RHEA:17845]

Sub-pathway: riboflavin from 2-hydroxy-3-oxobutyl phosphate and 5-amino-6-(D-ribitylamino)uracil
Step 1 of 2: 6,7-dimethyl-8-ribityllumazine synthase (EC 2.5.1.78). Genes: ribH (BX592_14715, A0A4R8L3A1)
  (2S)-2-hydroxy-3-oxobutyl phosphate + 5-amino-6-(D-ribitylamino)uracil = 6,7-dimethyl-8-(1-D-ribityl)lumazine + phosphate + 2 H2O + H(+) [RHEA:26152]
